# RNA processing > organelle machinery > RNA modification > tRNA maturation

Organism: Chenopodium quinoa
Source: MapMan bin assignment (MapMan store resource 546)

RNA processing > organelle machinery > RNA modification > tRNA maturation > MnmA pathway (2):
- aur62019294-ra
- aur62000114-ra

RNA processing > organelle machinery > RNA modification > tRNA maturation > GTPase (TrmE) (2):
- aur62022347-ra
- aur62034358-ra

Identifier: 16.6.2.1
Parent bin: RNA processing > organelle machinery > RNA modification
Child terms with annotated genes: RNA processing > organelle machinery > RNA modification > tRNA maturation > MnmA pathway (2); RNA processing > organelle machinery > RNA modification > tRNA maturation > GTPase (TrmE) (2)
